A KEGG organism pathway
Organism: Chryseobacterium daecheongense (Prokaryotes > Bacteria > Bacteroidota > Chryseobacterium)
Genes are placed on KEGG's reference pathway by orthology. The organism may not use every step.

## Reaction sequence 1
Step 1: L-Aspartate => Iminoaspartate. L-Aspartate + Oxygen <=> Iminoaspartate + Hydrogen peroxide (R00481, EC 1.4.3.16). Catalysed by L-aspartate oxidase: nadB (MUU74_03785).
Step 2: Iminoaspartate => Quinolinate. Quinolinate + 2 H2O + Orthophosphate <=> Iminoaspartate + Glycerone phosphate (R04292, EC 2.5.1.72). Catalysed by quinolinate synthase: nadA (MUU74_08495).
Step 3: Quinolinate => Nicotinate D-ribonucleotide. Nicotinate D-ribonucleotide + Diphosphate + CO2 <=> Quinolinate + 5-Phospho-alpha-D-ribose 1-diphosphate (R03348, EC 2.4.2.19). Catalysed by nicotinate-nucleotide pyrophosphorylase (carboxylating): nadC (MUU74_03790).
Step 4: Nicotinate D-ribonucleotide <=> Deamino-NAD+. ATP + Nicotinate D-ribonucleotide <=> Diphosphate + Deamino-NAD+ (R03005, EC 2.7.7.18). Catalysed by nicotinate-nucleotide adenylyltransferase: nadD (MUU74_02900).
Step 5: Deamino-NAD+ => NAD+. ATP + Deamino-NAD+ + Ammonia <=> AMP + Diphosphate + NAD+ (R00189, EC 6.3.1.5). Catalysed by NAD+ synthase: nadE (MUU74_09890).

## Further reactions
Succinate semialdehyde => Succinate. Succinate semialdehyde + NAD+ + H2O <=> Succinate + NADH + H+ (R00713, EC 1.2.1.16). Catalysed by succinate-semialdehyde dehydrogenase / glutarate-semialdehyde dehydrogenase: MUU74_07450.
Succinate semialdehyde => Succinate. Succinate semialdehyde + NADP+ + H2O <=> Succinate + NADPH + H+ (R00714, EC 1.2.1.16, 1.2.1.79). Catalysed by succinate-semialdehyde dehydrogenase / glutarate-semialdehyde dehydrogenase: MUU74_07450.
Nicotinate D-ribonucleotide <=> Nicotinate. Nicotinate D-ribonucleotide + Diphosphate + ADP + Orthophosphate <=> Nicotinate + 5-Phospho-alpha-D-ribose 1-diphosphate + ATP + H2O + H+ (R01724, EC 6.3.4.21). Catalysed by nicotinate phosphoribosyltransferase: pncB (MUU74_03215).
Nicotinate D-ribonucleotide => Nicotinate D-ribonucleoside. Nicotinate D-ribonucleotide + H2O <=> Nicotinate D-ribonucleoside + Orthophosphate (R03346, EC 3.1.3.5). Catalysed by 5'-nucleotidase: MUU74_01395; 5'/3'-nucleotidase: surE (MUU74_05050).
Nicotinate D-ribonucleoside <=> Nicotinate. Nicotinate D-ribonucleoside + Orthophosphate <=> Nicotinate + alpha-D-Ribose 1-phosphate + H+ (R02295, EC 2.4.2.1). Catalysed by purine-nucleoside phosphorylase: deoD (MUU74_01610).
Nicotinamide => Nicotinate. Nicotinamide + H2O <=> Nicotinate + Ammonia (R01268, EC 3.5.1.19). Catalysed by nicotinamidase/pyrazinamidase: pncA (MUU74_13785).
Nicotinamide D-ribonucleotide <=> NAD+. ATP + Nicotinamide D-ribonucleotide <=> Diphosphate + NAD+ (R00137, EC 2.7.7.18). Catalysed by nicotinate-nucleotide adenylyltransferase: nadD.
NAD+ => NADP+. ATP + NAD+ <=> ADP + NADP+ (R00104, EC 2.7.1.23). Catalysed by NAD+ kinase: MUU74_04830.
NAD+ => Nicotinamide. NAD+ + Histone N6-acetyl-L-lysine + H2O <=> Nicotinamide + Histone-L-lysine + O-Acetyl-ADP-ribose + H+ (R10633, EC 2.3.1.286). Catalysed by NAD-dependent protein deacetylase/lipoamidase: MUU74_05265.
NAD+ => Nicotinamide. NAD+ + Protein N6-acetyl-L-lysine + H2O <=> Nicotinamide + Protein lysine + O-Acetyl-ADP-ribose + H+ (R10634, EC 2.3.1.286). Catalysed by NAD-dependent protein deacetylase/lipoamidase: MUU74_05265.
Nicotinamide D-ribonucleotide => Nicotinate D-ribonucleotide. Nicotinamide D-ribonucleotide + H2O <=> Nicotinate D-ribonucleotide + Ammonia (R02322, EC 3.5.1.42). Catalysed by nicotinamide-nucleotide amidase: MUU74_13685.
Nicotinamide D-ribonucleotide => Nicotinamide-beta-riboside. Nicotinamide D-ribonucleotide + H2O <=> Nicotinamide-beta-riboside + Orthophosphate (R02323, EC 3.1.3.5). Catalysed by 5'-nucleotidase: MUU74_01395; 5'/3'-nucleotidase: surE.
Nicotinamide-beta-riboside <=> Nicotinamide. Nicotinamide-beta-riboside + Orthophosphate <=> Nicotinamide + alpha-D-Ribose 1-phosphate (R02294, EC 2.4.2.1). Catalysed by purine-nucleoside phosphorylase: deoD.

Name of this pathway: Nicotinate and nicotinamide metabolism - Chryseobacterium daecheongense
KEGG pathway cdae00760
Class: Metabolism > Metabolism of cofactors and vitamins

## Modules complete in this genome
NAD biosynthesis, aspartate => quinolinate => NAD (M00115)
